Pathway: Integrated stress response (ISR) signaling pathway - Halobacterium hubeiense
KEGG pathway hhb04156
Organism: Halobacterium hubeiense (Prokaryotes > Archaea > Methanobacteriota > Halobacterium)
The steps and any description are KEGG's general ones. This genome's genes are matched to them by orthology.
Class: Cellular Processes > Cell growth and death

Genes:
  tif2a (Hhub_1773): translation initiation factor aIF-2 alpha subunit [K03237]
  tif2b (Hhub_2583): translation initiation factor aIF-2 beta subunit [K03238]
  tif2c (Hhub_3350): translation initiation factor aIF-2 gamma subunit [K03242]
  tif2Bd (Hhub_2830): translation initiation factor aIF-2B delta subunit [K03680]
  Hhub_tRNA0011: tRNA-Met [K14230]
  anticodon=CAT (Hhub_tRNA0015): tRNA-iniMet [K14230]
  Hhub_tRNA0033: tRNA-Met [K14230]
  dnaK (Hhub_1979): Hsp70-type molecular chaperone DnaK [K04043]
  ths2 (Hhub_3386): thermosome subunit 2 [K04077; EC 5.6.1.7]
  ths1 (Hhub_3720): thermosome subunit 1 [K04077; EC 5.6.1.7]
